Prephenate biosynthesis in Cohnella cholangitidis

Class: Metabolic intermediate biosynthesis. Proteins placed by automatic annotation (unreviewed entries).

Sub-pathway: prephenate from chorismate
Step 1 of 1: chorismate mutase (EC 5.4.99.5). Genes: aroH (FPL14_26865, A0A7G5C599)
  chorismate = prephenate [RHEA:13897]
